Fatty acid biosynthesis in Saccharothrix australiensis

Class: Lipid metabolism. Proteins placed by automatic annotation (unreviewed entries).

Member: beta-ketoacyl-[acyl-carrier-protein] synthase III (EC 2.3.1.180). Genes: fabH (C8E97_1797, A0A495VV53)
  malonyl-[ACP] + acetyl-CoA + H(+) = 3-oxobutanoyl-[ACP] + CO2 + CoA [RHEA:12080]
Member: 3-oxoacyl-[acyl-carrier-protein] reductase (EC 1.1.1.100). Genes: C8E97_4651 (A0A495W5N0)
  a (3R)-hydroxyacyl-[ACP] + NADP(+) = a 3-oxoacyl-[ACP] + NADPH + H(+) [RHEA:17397]
Member: beta-ketoacyl-[acyl-carrier-protein] synthase I (EC 2.3.1.41); beta-ketoacyl-[acyl-carrier-protein] synthase II (EC 2.3.1.179). Genes: C8E97_1795 (A0A495VWX8)
  a fatty acyl-[ACP] + malonyl-[ACP] + H(+) = a 3-oxoacyl-[ACP] + holo-[ACP] + CO2 [RHEA:22836]
  (9Z)-hexadecenoyl-[ACP] + malonyl-[ACP] + H(+) = 3-oxo-(11Z)-octadecenoyl-[ACP] + holo-[ACP] + CO2 [RHEA:55040]
Other members. Genes: C8E97_2187 (A0A495VYX3), acpP (C8E97_1796, A0A495W050), C8E97_3146 (A0A495W190)
